Vesicle trafficking > post-Golgi trafficking > target membrane fusion > membrane fusion complexes > Qb-type SNARE components > Sec20-group component
Chenopodium quinoa, MapMan bin assignment (PLAZA 5.0)

Identifier: 22.3.5.1.2.5
Parent bin: Vesicle trafficking > post-Golgi trafficking > target membrane fusion > membrane fusion complexes > Qb-type SNARE components

Genes assigned to this bin (2):
- LOC110689123 (vesicle transport protein SEC20-like)
- LOC110734970 (uncharacterized LOC110734970)
